# EDDM3B
Organism: Homo sapiens
Evidence: text mining, prediction, high-throughput screens or automatic expansion of pathway diagrams; not curated as such by hand
Identifier: P56851
Protein name: Epididymal secretory protein E3-beta

Text-mined or predicted regulation:
1. Transcription factors without a cited paper, each regulates transcription of EDDM3B: FOXA1 [PAZAR, DoRothEA confidence D]